TRNA-queuosine biosynthesis in Caloramator australicus RC3

Class: tRNA modification. Proteins placed by automatic annotation (unreviewed entries).

Member: tRNA-guanosine(34) preQ1 transglycosylase (EC 2.4.2.29). Genes: tgt (CAAU_2608, I7KWS9)
  7-aminomethyl-7-carbaguanine + guanosine(34) in tRNA = 7-aminomethyl-7-carbaguanosine(34) in tRNA + guanine [RHEA:24104]
Member: S-adenosylmethionine:tRNA ribosyltransferase-isomerase (EC 2.4.99.17). Genes: queA (CAAU_2609, I7KAC6)
  7-aminomethyl-7-carbaguanosine(34) in tRNA + S-adenosyl-L-methionine = epoxyqueuosine(34) in tRNA + adenine + L-methionine + 2 H(+) [RHEA:32155]
